L-valine biosynthesis in Aneurinibacillus migulanus

Class: Amino-acid biosynthesis. Proteins placed by automatic annotation (unreviewed entries).

Sub-pathway: L-valine from pyruvate
Step 1 of 4: acetolactate synthase (EC 2.2.1.6). Genes: AF333_05210 (A0A0D1Y1G9), AF333_05205 (A0A0D1YP42)
  2 pyruvate + H(+) = (2S)-2-acetolactate + CO2 [RHEA:25249]
Step 2 of 4: ketol-acid reductoisomerase (NADP(+)) (EC 1.1.1.86); ketol-acid reductoisomerase [NAD(P)(+)] (EC 1.1.1.383). Genes: ilvC (AF333_05215, A0A0D1Y085)
  (2R)-2,3-dihydroxy-3-methylbutanoate + NADP(+) = (2S)-2-acetolactate + NADPH + H(+) [RHEA:22068]
  (2R,3R)-2,3-dihydroxy-3-methylpentanoate + NADP(+) = (S)-2-ethyl-2-hydroxy-3-oxobutanoate + NADPH + H(+) [RHEA:13493]
Step 3 of 4: dihydroxy-acid dehydratase (EC 4.2.1.9). Genes: ilvD (AF333_00090, A0A0D1Y440)
  (2R,3R)-2,3-dihydroxy-3-methylpentanoate = (S)-3-methyl-2-oxopentanoate + H2O [RHEA:27694]
  (2R)-2,3-dihydroxy-3-methylbutanoate = 3-methyl-2-oxobutanoate + H2O [RHEA:24809]
Step 4 of 4: branched-chain-amino-acid transaminase (EC 2.6.1.42). Genes: AF333_19200 (A0A0D1WNG6)
  L-isoleucine + 2-oxoglutarate = (S)-3-methyl-2-oxopentanoate + L-glutamate [RHEA:24801]
  L-valine + 2-oxoglutarate = 3-methyl-2-oxobutanoate + L-glutamate [RHEA:24813]
  L-leucine + 2-oxoglutarate = 4-methyl-2-oxopentanoate + L-glutamate [RHEA:18321]
Step 4 of 4: branched-chain-amino-acid transaminase (EC 2.6.1.42). Genes: AF333_24360 (A0A0D1UY16)
  L-valine + 2-oxoglutarate = 3-methyl-2-oxobutanoate + L-glutamate [RHEA:24813]
  L-isoleucine + 2-oxoglutarate = (S)-3-methyl-2-oxopentanoate + L-glutamate [RHEA:24801]
  L-leucine + 2-oxoglutarate = 4-methyl-2-oxopentanoate + L-glutamate [RHEA:18321]
